EMBL GEMs Actinobaculum massiliense FC3: Purine and Pyrimidine Biosynthesis
Organism: Actinobaculum massiliense FC3
15 reactions and 15 genes.
The model file names no subsystems; reactions are grouped by the subsystem or pathway that their identifiers have in BiGG, VMH, KEGG or MetaCyc, so a group may be only a fragment of its pathway.

1. Adenylosuccinate synthase (ADSS), EC 6.3.4.4
   L-Aspartate + GTP + IMP => N6-(1,2-Dicarboxyethyl)-AMP + GDP + 2 H+ + Phosphate  (cytosol)
   Genes: WP_007001051.1

2. Adenylsuccinate lyase (ADSL1r), EC 4.3.2.2
   N6-(1,2-Dicarboxyethyl)-AMP <=> AMP + Fumarate  (cytosol)
   Genes: WP_040317167.1

3. Adenylosuccinate lyase (ADSL2r), EC 4.3.2.2
   (S)-2-[5-Amino-1-(5-phospho-D-ribosyl)imidazole-4-carboxamido]succinate <=> 5-Amino-1-(5-Phospho-D-ribosyl)imidazole-4-carboxamide + Fumarate  (cytosol)
   Genes: WP_040317167.1

4. Phosphoribosylaminoimidazolecarboxamide formyltransferase (AICART), EC 2.1.2.3
   10-Formyltetrahydrofolate + 5-Amino-1-(5-Phospho-D-ribosyl)imidazole-4-carboxamide <=> 5-Formamido-1-(5-phospho-D-ribosyl)imidazole-4-carboxamide + 5,6,7,8-Tetrahydrofolate  (cytosol)
   Genes: WP_007000965.1

5. IMP cyclohydrolase (IMPC), EC 3.5.4.10
   H2O + IMP <=> 5-Formamido-1-(5-phospho-D-ribosyl)imidazole-4-carboxamide  (cytosol)
   Genes: WP_007000965.1

6. Phosphoribosylglycinamide formyltransferase (GARFT), EC 2.1.2.2
   10-Formyltetrahydrofolate + N1-(5-Phospho-D-ribosyl)glycinamide <=> N2-Formyl-N1-(5-phospho-D-ribosyl)glycinamide + H+ + 5,6,7,8-Tetrahydrofolate  (cytosol)
   Genes: WP_007000964.1

7. Phosphoribosylformylglycinamidine synthase (PRFGS), EC 6.3.5.3
   ATP + N2-Formyl-N1-(5-phospho-D-ribosyl)glycinamide + L-Glutamine + H2O => ADP + 2-(Formamido)-N1-(5-phospho-D-ribosyl)acetamidine + L-Glutamate + H+ + Phosphate  (cytosol)
   Genes: WP_007000967.1

8. Phosphoribosylaminoimidazole synthase (PRAIS), EC 6.3.3.1
   ATP + 2-(Formamido)-N1-(5-phospho-D-ribosyl)acetamidine => ADP + 5-amino-1-(5-phospho-D-ribosyl)imidazole + 2 H+ + Phosphate  (cytosol)
   Genes: WP_007000963.1

9. Phosphoribosylaminoimidazole carboxylase (AIRC2), EC 6.3.4.18
   5-amino-1-(5-phospho-D-ribosyl)imidazole + ATP + Bicarbonate => 5-phosphoribosyl-5-carboxyaminoimidazole + ADP + H+ + Phosphate  (cytosol)

10. Phosphoribosylaminoimidazole carboxylase (mutase rxn) (AIRC3), EC 5.4.99.18
   5-amino-1-(5-phospho-D-ribosyl)imidazole-4-carboxylate <=> 5-phosphoribosyl-5-carboxyaminoimidazole  (cytosol)
   Genes: WP_007000960.1

11. Glutamine phosphoribosyldiphosphate amidotransferase (GLUPRT), EC 2.4.2.14
   L-Glutamine + H2O + 5-Phospho-alpha-D-ribose 1-diphosphate => L-Glutamate + Diphosphate + 5-Phospho-beta-D-ribosylamine  (cytosol)
   Genes: WP_007001837.1 or WP_081586543.1

12. Phosphoribosylglycinamide synthase (PRAGSr), EC 6.3.4.13
   ATP + Glycine + 5-Phospho-beta-D-ribosylamine <=> ADP + N1-(5-Phospho-D-ribosyl)glycinamide + H+ + Phosphate  (cytosol)
   Genes: WP_007000966.1

13. IMP dehydrogenase (IMPD), EC 1.1.1.205
   H2O + IMP + NAD+ => H+ + NADH + Xanthosine 5'-phosphate  (cytosol)
   Genes: WP_007001526.1

14. GMP synthase (GMPS2), EC 6.3.5.2
   ATP + L-Glutamine + H2O + Xanthosine 5'-phosphate => AMP + L-Glutamate + GMP + 2 H+ + Diphosphate  (cytosol)
   Genes: WP_007001545.1 or WP_081586533.1

15. Phosphoribosylaminoimidazolesuccinocarboxamide synthase (PRASCSi), EC 6.3.2.6
   5-amino-1-(5-phospho-D-ribosyl)imidazole-4-carboxylate + L-Aspartate + ATP => (S)-2-[5-Amino-1-(5-phospho-D-ribosyl)imidazole-4-carboxamido]succinate + ADP + H+ + Phosphate  (cytosol)
   Genes: WP_007000961.1 or WP_007001053.1